Tetrahydrofolate biosynthesis in Hermetia illucens

Class: Cofactor biosynthesis. Proteins placed by automatic annotation (unreviewed entries).

Sub-pathway: 5,6,7,8-tetrahydrofolate from 7,8-dihydrofolate
Step 1 of 1: dihydrofolate reductase (EC 1.5.1.3). Genes: HERILL_LOCUS14376 (A0A7R8V340)
  (6S)-5,6,7,8-tetrahydrofolate + NADP(+) = 7,8-dihydrofolate + NADPH + H(+) [RHEA:15009]
